Organism: Zea mays
Source: MapMan bin assignment (PLAZA 5.0)

Component FtsZ1 (1):
- LOC100283321 (uncharacterized LOC100283321)

Component FtsZ2 (2):
- LOC103635604 (cell division protein FtsZ homolog 2-1, chloroplastic)
- LOC103642217 (cell division protein FtsZ homolog 2-1, chloroplastic)

MapMan bin: Cell cycle organisation > organelle division > plastid division > FtsZ prokaryotic-tubulin filaments
Identifier: 13.6.1.1
Parent bin: Cell cycle organisation > organelle division > plastid division
Child terms with annotated genes: Cell cycle organisation > organelle division > plastid division > FtsZ prokaryotic-tubulin filaments > component FtsZ1 (1); Cell cycle organisation > organelle division > plastid division > FtsZ prokaryotic-tubulin filaments > component FtsZ2 (2)
